Gut microbiome atlas model msp_0781: Nitrogen metabolism
Organism: unclassified Christensenellaceae-Catabacteriaceae (metagenomic species pangenome msp_0781)
4 reactions.
The model file names no subsystems; reactions are grouped by the subsystem or pathway that their identifiers have in BiGG, VMH, KEGG or MetaCyc, so a group may be only a fragment of its pathway.

- NADH + 2 H+ + Hydroxylamine -> H2O + NAD + NH3 in the cytosol. Ammonia:(acceptor) oxidoreductase (EC 1.7.1.10, 1.7.99.1), no gene assigned.
- ADP + Carbamoylphosphate -> ATP + H+ + Carbamate in the cytosol. ATP:carbamate phosphotransferase (EC 2.7.2.2), no gene assigned.
- 16 H2O + 16 ATP + N2 + 8 Reducedferredoxin <-> 16 ADP + 16 Phosphate + 2 NH3 + 6 H+ + 8 Oxidizedferredoxin + H2 in the cytosol. reduced ferredoxin:dinitrogen oxidoreductase (ATP-hydrolysing) (EC 1.18.6.1), no gene assigned.
- H2O + 3 NAD + NH4OH -> 3 NADH + 3 H+ + Nitrite in the cytosol. ammonium-hydroxide:NADP+ oxidoreductase (EC 1.7.1.4), no gene assigned.